A KEGG organism pathway
Organism: Phytobacter diazotrophicus (Prokaryotes > Bacteria > Enterobacteria > Phytobacter)
Projected from a reference pathway through KEGG orthologs, so not all of it need apply to this organism.

Reactions
Benzoyl phosphate => Benzoate. Benzoyl phosphate + H2O <=> Benzoate + Orthophosphate (R01421, EC 3.6.1.7). Catalysed by acylphosphatase: yccX (HHA33_18815).
(S)-4-Hydroxymandelate => 4-Hydroxyphenylglyoxylate. (S)-4-Hydroxymandelate + Acceptor <=> 4-Hydroxyphenylglyoxylate + Reduced acceptor (R04160, EC 1.1.99.31). Catalysed by (S)-mandelate dehydrogenase: HHA33_12690.
(S)-Mandelate => alpha-Oxo-benzeneacetic acid. (S)-Mandelate + FMN <=> alpha-Oxo-benzeneacetic acid + Reduced FMN (R07664, EC 1.1.99.31). Catalysed by (S)-mandelate dehydrogenase: HHA33_12690.
Phenol => 4-Hydroxybenzoate. 4-Hydroxybenzoate <=> Phenol + CO2 (R01238, EC 4.1.1.61). Catalysed by vanillate/4-hydroxybenzoate decarboxylase subunit C: HHA33_07485.
Benzamide => Benzoate. Benzamide + H2O <=> Benzoate + Ammonia (R05590, EC 3.5.1.4). Catalysed by amidase: HHA33_15680.

Compounds on the reference map, across all species
Catechol; Anthranilate; Phenol; 4-Hydroxybenzoate; Benzoate; 2,3-Dihydroxybenzoate; 3,4-Dihydroxybenzoate; Benzaldehyde; Aniline; p-Benzoquinone; Benzoyl-CoA; Hydroquinone; 4-Aminobenzoate; 3-Hydroxyanthranilate; 4-Hydroxybenzaldehyde; 4-Hydroxy-3-methoxy-benzaldehyde; 4-Nitrophenol; Crotonoyl-CoA; 1,2,3-Trihydroxybenzene; (S)-3-Hydroxybutanoyl-CoA; Gallate; o-Methoxyphenol; (R)-Mandelate; (S)-Mandelate; 2-Aminophenol; alpha-Oxo-benzeneacetic acid; Phloroglucinol; 2-Maleylacetate; 4-Nitrocatechol; Anthraniloyl-CoA; 4-Hydroxyaniline; Hydroxylaminobenzene; Phenolic phosphate; Benzene-1,2,4-triol; 4-Hydroxybenzoyl-CoA; (S)-4-Hydroxymandelate; 4-Nitrophenyl phosphate; 4-Hydroxyphenylglyoxylate; 2-Pyrone-4,6-dicarboxylate; 2-Aminomuconate semialdehyde; (1E)-4-Oxobut-1-ene-1,2,4-tricarboxylate; 4-Carboxy-2-hydroxymuconate semialdehyde; 2-Amino-5-oxocyclohex-1-enecarbonyl-CoA; 3-O-Methylgallate; Benzoyl phosphate; Vanillyl alcohol; 4-Aminobenzenesulfonate; Terephthalate; Parathion; Aminoparathion; Paraoxon; Diethylthiophosphoric acid; Diethylphosphoric acid; Vanillate; 4-Carboxy-4'-sulfoazobenzene; 4-Sulfocatechol; 3-Sulfomuconate; 4-Sulfolactone; Dihydrophloroglucinol; Nitrobenzene; Nitrosobenzene; 2-Hydroxy-1,4-benzoquinone; (R)-Mandelamide; 1,4-Cyclohexanedione; Benzonitrile; Benzamide; Syringic acid; 3-Nitrophenol; 3-Hydroxyaminophenol; Aminohydroquinone; Phenylboronic acid; o-Nitrobenzoate; o-Hydroxylaminobenzoate; Cyclopropanecarboxylate; Cyclopropanecarboxyl-CoA; 3-Hydroxy-5-oxohexanoate; 3-Hydroxy-5-oxohexanoyl-CoA; Thiobenzamide; Thiobenzamide S-oxide; Thiobenzamide S,S-dioxide; 5-Carboxyvanillic acid; 4-Carboxy-2-hydroxy-6-methoxy-6-oxohexa-2,4-dienoate; 5,5'-Dehydrodivanillate; 2,2',3-Trihydroxy-3'-methoxy-5,5'-dicarboxybiphenyl; 4-[2-(5-Carboxy-2-hydroxy-3-methoxyphenyl)-2-oxoethylidene]-2-hydroxy-2-pentenedioate; 4-Aminocatechol

This pathway is Aminobenzoate degradation - Phytobacter diazotrophicus.
KEGG pathway pdz00627
Class: Metabolism > Xenobiotics biodegradation and metabolism

Related pathways
Chlorocyclohexane and chlorobenzene degradation; Benzoate degradation; Tryptophan metabolism
